A KEGG organism pathway
Organism: Aspergillus luchuensis (Eukaryotes > Fungi > Ascomycetes > Eurotiomycetes)
The steps and any description are KEGG's general ones. This genome's genes are matched to them by orthology.

Genes:
UBI::CRP6 (AKAW2_10577S): ubiquitin-40S ribosomal protein S27a [K02977]
UBA1 (AKAW2_60169A): E1 ubiquitin-activating protein [K03178; EC 6.2.1.45]
AKAW2_70819A: uncharacterized protein [K10684; EC 6.2.1.45]
UBA2 (AKAW2_80080A): E1 ubiquitin-activating protein uba2 [K10685; EC 6.2.1.45]
AKAW2_21167A: uncharacterized protein [K10686; EC 6.2.1.64]
UBC2 (AKAW2_51940A): ubiquitin-conjugating enzyme E2 2 [K10573; EC 2.3.2.23]
UBC11 (AKAW2_51827A): ubiquitin-conjugating enzyme E2 11 [K06688; EC 2.3.2.23]
UBC4 (AKAW2_80903S): ubiquitin-conjugating enzyme E2 4 [K06689; EC 2.3.2.23]
UBC15 (AKAW2_51947A): ubiquitin-conjugating enzyme E2 15 [K10575; EC 2.3.2.23]
UBC7 (AKAW2_40614A): ubiquitin-conjugating enzyme E2 7 [K04555; EC 2.3.2.23]
UBC8 (AKAW2_80616A): ubiquitin-conjugating enzyme E2 8 [K10576; EC 2.3.2.23]
UBC9 (AKAW2_51166A): E2 SUMO-conjugating protein ubc9 [K10577]
AKAW2_60096S: uncharacterized protein [K10578; EC 2.3.2.23]
UBC6 (AKAW2_40711S): ubiquitin-conjugating enzyme E2 6 [K04554; EC 2.3.2.23]
UBC1 (AKAW2_70952S): ubiquitin-conjugating enzyme E2 1 [K04649; EC 2.3.2.23]
UBC12 (AKAW2_40515S): NEDD8-conjugating protein ubc12 [K10579; EC 2.3.2.34]
UBC13 (AKAW2_61144S): ubiquitin-conjugating enzyme 13 [K10580; EC 2.3.2.23]
AKAW2_10762S: uncharacterized protein [K10581; EC 2.3.2.24]
AKAW2_11801S: uncharacterized protein [K02207; EC 2.3.2.23]
AKAW2_30676A: uncharacterized protein [K10583; EC 2.3.2.23]
AKAW2_21164S: uncharacterized protein [K10688; EC 2.3.2.23, 2.3.2.25]
AKAW2_60402A: uncharacterized protein [K10585; EC 2.3.2.23]
AKAW2_20474A: uncharacterized protein [K10589; EC 2.3.2.26]
UFD4 (AKAW2_80588S): ubiquitin fusion degradation protein 4 [K10590; EC 2.3.2.26]
AKAW2_30878A: uncharacterized protein [K10591; EC 2.3.2.26]
AKAW2_51556A: uncharacterized protein [K10592; EC 2.3.2.26]
AKAW2_51203S: uncharacterized protein [K10597; EC 2.3.2.27]
AKAW2_21368A: uncharacterized protein [K09561; EC 2.3.2.27]
CYP8 (AKAW2_41128A): peptidyl-prolyl cis-trans isomerase Cyp8 [K10598; EC 5.2.1.8]
AKAW2_41142A: uncharacterized protein [K10599; EC 2.3.2.27]
SIZ1 (AKAW2_60681A): SUMO ligase siz1 [K04706; EC 2.3.2.-]
HRD1 (AKAW2_70630S): E3 ubiquitin-protein ligase hrd1 [K10601; EC 2.3.2.27]
RBX1 (AKAW2_70780S): RING-box protein 1 [K03868; EC 2.3.2.32]
AKAW2_30492S: uncharacterized protein [K03347]
AKAW2_70813S: uncharacterized protein [K03094]
AKAW2_51494S: uncharacterized protein [K03362]
AKAW2_10638A: uncharacterized protein [K03362]
CDC4_3 (AKAW2_51839S): SCF ubiquitin ligase complex subunit cdc4 [K03361]
AKAW2_21269A: uncharacterized protein [K03361]
AKAW2_21215S: uncharacterized protein [K10259]
GRR1 (AKAW2_31217S): SCF ubiquitin ligase complex subunit [K03360]
AKAW2_80078A: uncharacterized protein [K03872]
CUL3 (AKAW2_80160S): cullin-3 [K03869]
AKAW2_41263A: uncharacterized protein [K10609]
AKAW2_51626A: uncharacterized protein [K10610]
AKAW2_30254A: uncharacterized protein [K10570]
APC11_2 (AKAW2_81109A): ubiquitin-protein ligase anaphase promoting complex [K03358]
AKAW2_80468A: uncharacterized protein [K03349]
CDC20 (AKAW2_10344A): ubiquitin-protein transferase activating protein [K03363]
CDH1 (AKAW2_10998A): substrate-specific activator of APC-dependent proteolysis [K03364]
APC1 (AKAW2_80916S): anaphase-promoting complex subunit 1 [K03348]
CDC27 (AKAW2_60807A): anaphase-promoting complex subunit cdc27 [K03350]
AKAW2_10236A: uncharacterized protein [K03351]
APC5 (AKAW2_80880S): anaphase promoting complex subunit 5 [K03352]
CDC16 (AKAW2_10865S): anaphase promoting complex subunit cdc16 [K03353]
CDC23 (AKAW2_10881S): anaphase-promoting complex subunit 23 [K03355]
DOC1 (AKAW2_10230A): anaphase promoting complex subunit doc1 [K03357]

This pathway is Ubiquitin mediated proteolysis - Aspergillus luchuensis.
KEGG pathway aluc04120
Class: Genetic Information Processing > Folding, sorting and degradation

Protein ubiquitination plays an important role in eukaryotic cellular processes. It mainly functions as a signal for 26S proteasome dependent protein degradation. The addition of ubiquitin to proteins being degraded is performed by a reaction cascade consisting of three enzymes, named E1 (ubiquitin activating enzyme), E2 (ubiquitin conjugating enzyme), and E3 (ubiquitin ligase). Each E3 has specificity to its substrate, or proteins to be targeted by ubiquitination. Many E3s are discovered in eukaryotes and they are classified into four types: HECT type, U-box type, single RING-finger type, and multi-subunit RING-finger type. Multi-subunit RING-finger E3s are exemplified by cullin-Rbx E3s and APC/C. They consist of a RING-finger-containing subunit (RBX1 or RBX2) that functions to bind E2s, a scaffold-like cullin molecule, adaptor proteins, and a target recognizing subunit that binds substrates.
